EMBL GEMs Ignavibacterium album JCM 16511: Histidine metabolism
Organism: Ignavibacterium album JCM 16511
14 reactions and 14 genes.
The model file names no subsystems; reactions are grouped by the subsystem or pathway that their identifiers have in BiGG, VMH, KEGG or MetaCyc, so a group may be only a fragment of its pathway.

1. N-Formyl-L-glutamate amidohydrolase, EC 3.5.1.68
   H2O + N-Formyl-L-glutamate -> Formate + L-Glutamate + 2 H+  (cytosol)

2. Histidinol-phosphate transaminase, EC 2.6.1.9
   L-Glutamate + 3-(Imidazol-4-yl)-2-oxopropyl phosphate -> 2-Oxoglutarate + L-Histidinol phosphate  (cytosol)
   Genes: WP_014559321.1

3. Histidinol-phosphatase, EC 3.1.3.15
   H2O + L-Histidinol phosphate -> L-Histidinol + Phosphate  (cytosol)
   Genes: WP_014559322.1 or WP_014559933.1

4. Histidinol dehydrogenase, EC 1.1.1.23
   H2O + L-Histidinol + 2 NAD+ -> 3 H+ + L-Histidine + 2 NADH  (cytosol)
   Genes: WP_014559320.1

5. Histidase r, EC 4.3.1.3
   L-Histidine -> Ammonium + Urocanate  (cytosol)
   Genes: WP_014561710.1

6. Urocanase, EC 4.2.1.49
   H2O + Urocanate -> 4-Imidazolone-5-propanoate  (cytosol)
   Genes: WP_014559651.1

7. Imidazolonepropionase, EC 3.5.2.7
   H2O + 4-Imidazolone-5-propanoate -> H+ + N-Formimidoyl-L-glutamate  (cytosol)
   Genes: WP_014560313.1

8. Phosphoribosylpyrophosphate synthetase, EC 2.7.6.1
   ATP + Alpha-D-Ribose 5-phosphate <-> AMP + H+ + 5-Phospho-alpha-D-ribose 1-diphosphate  (cytosol)
   Genes: WP_014559459.1

9. ATP phosphoribosyltransferase, EC 2.4.2.17
   ATP + 5-Phospho-alpha-D-ribose 1-diphosphate -> Diphosphate + 1-(5-Phosphoribosyl)-ATP  (cytosol)
   Genes: WP_014559319.1

10. Phosphoribosyl-ATP pyrophosphatase, EC 3.6.1.31
   H2O + 1-(5-Phosphoribosyl)-ATP -> H+ + Diphosphate + 1-(5-Phosphoribosyl)-AMP  (cytosol)
   Genes: WP_014559320.1 or WP_014559326.1

11. Phosphoribosyl-AMP cyclohydrolase, EC 3.5.4.19
   H2O + 1-(5-Phosphoribosyl)-AMP -> 1-(5-Phosphoribosyl)-5-[(5-phosphoribosylamino)methylideneamino]imidazole-4-carboxamide  (cytosol)
   Genes: WP_014559320.1 or WP_014559326.1

12. 1-(5-phosphoribosyl)-5-[(5-phosphoribosylamino)methylideneamino)imidazole-4-carboxamide isomerase, EC 5.3.1.16
   1-(5-Phosphoribosyl)-5-[(5-phosphoribosylamino)methylideneamino]imidazole-4-carboxamide <-> 5-[(5-phospho-1-deoxyribulos-1-ylamino)methylideneamino]-1-(5-phosphoribosyl)imidazole-4-carboxamide  (cytosol)
   Genes: WP_014559324.1

13. Imidazole-glycerol-3-phosphate synthase, EC 4.1.3.-
   L-Glutamine + 5-[(5-phospho-1-deoxyribulos-1-ylamino)methylideneamino]-1-(5-phosphoribosyl)imidazole-4-carboxamide -> 5-Amino-1-(5-Phospho-D-ribosyl)imidazole-4-carboxamide + D-erythro-1-(Imidazol-4-yl)glycerol 3-phosphate + L-Glutamate + H+  (cytosol)
   Genes: WP_014560332.1 or (WP_014559077.1 and WP_014559325.1)

14. Imidazoleglycerol-phosphate dehydratase, EC 4.2.1.19
   D-erythro-1-(Imidazol-4-yl)glycerol 3-phosphate -> H2O + 3-(Imidazol-4-yl)-2-oxopropyl phosphate  (cytosol)
   Genes: WP_014559322.1

Genes: WP_014559319.1, WP_014561710.1, WP_014559320.1, WP_014559322.1, WP_014559933.1, WP_014559321.1, WP_014560332.1, WP_014559077.1, WP_014559325.1, WP_014560313.1, WP_014559326.1, WP_014559324.1, WP_014559459.1, WP_014559651.1